A KEGG organism pathway
Organism: Streptococcus gwangjuensis (Prokaryotes > Bacteria > Bacilli > Streptococcus)
Genes are placed on KEGG's reference pathway by orthology. The organism may not use every step.

## Reactions
  Ammonia => L-Glutamine. ATP + L-Glutamate + Ammonia <=> ADP + Orthophosphate + L-Glutamine (R00253, EC 6.3.1.2). Catalysed by glutamine synthetase: glnA (D7D53_07160).
  L-Glutamate <=> Ammonia. L-Glutamate + NADP+ + H2O <=> 2-Oxoglutarate + Ammonia + NADPH + H+ (R00248, EC 1.4.1.4). Catalysed by glutamate dehydrogenase (NADP+): D7D53_05110.
  CO2 => HCO3-. HCO3- + H+ <=> CO2 + H2O (R10092, EC 4.2.1.1). Catalysed by carbonic anhydrase: D7D53_08935.

The pathway described above: Nitrogen metabolism - Streptococcus gwangjuensis
KEGG pathway sgw00910
Class: Metabolism > Energy metabolism
